# Nicotinate and nicotinamide metabolism - Bartonella vinsonii subsp. berkhoffii
KEGG pathway bvn00760
Organism: Bartonella vinsonii subsp. berkhoffii (Prokaryotes > Bacteria > Alphaproteobacteria > Bartonella)
Projected from a reference pathway through KEGG orthologs, so not all of it need apply to this organism.
Class: Metabolism > Metabolism of cofactors and vitamins

[Reactions]
* Nicotinate D-ribonucleotide <=> Deamino-NAD+. ATP + Nicotinate D-ribonucleotide <=> Diphosphate + Deamino-NAD+ (R03005, EC 2.7.7.18). Catalysed by nicotinate-nucleotide adenylyltransferase: nadD (BVwin_01400).
* Deamino-NAD+ => NAD+. ATP + Deamino-NAD+ + Ammonia <=> AMP + Diphosphate + NAD+ (R00189, EC 6.3.1.5). Catalysed by NAD+ synthase: nadE (BVwin_03980).
* Nicotinate D-ribonucleotide <=> Nicotinate. Nicotinate D-ribonucleotide + Diphosphate + ADP + Orthophosphate <=> Nicotinate + 5-Phospho-alpha-D-ribose 1-diphosphate + ATP + H2O + H+ (R01724, EC 6.3.4.21). Catalysed by nicotinate phosphoribosyltransferase: pncB (BVwin_00830).
* Nicotinamide => Nicotinate. Nicotinamide + H2O <=> Nicotinate + Ammonia (R01268, EC 3.5.1.19). Catalysed by nicotinamidase/pyrazinamidase: pncA (BVwin_09760).
* Nicotinamide D-ribonucleotide <=> NAD+. ATP + Nicotinamide D-ribonucleotide <=> Diphosphate + NAD+ (R00137, EC 2.7.7.18). Catalysed by nicotinate-nucleotide adenylyltransferase: nadD.
* NAD+ => NADP+. ATP + NAD+ <=> ADP + NADP+ (R00104, EC 2.7.1.23). Catalysed by NAD+ kinase: ppnK (BVwin_04010).
* Nicotinamide D-ribonucleotide => Nicotinate D-ribonucleotide. Nicotinamide D-ribonucleotide + H2O <=> Nicotinate D-ribonucleotide + Ammonia (R02322, EC 3.5.1.42). Catalysed by nicotinamide-nucleotide amidase: cinA (BVwin_05200).
